# Cationic antimicrobial peptide (CAMP) resistance - Francisella orientalis Toba 04
KEGG pathway fna01503
Organism: Francisella orientalis Toba 04 (Prokaryotes > Bacteria > other Gammaproteobacteria > Francisella)
Genes are placed on KEGG's reference pathway by orthology. The organism may not use every step.
Class: Human Diseases > Drug resistance: antimicrobial

Cationic antimicrobial peptides (CAMPs) play an important role in host defense against microbial infection and are key components of the innate immune response. These are found among all classes of life ranging from prokaryotes to humans. In addition to the natural peptides, thousands of synthetic variants have been produced. CAMPs weaken the integrity of the bacterial inner and outer membranes and subsequently kill bacterial cells. On the other hand, bacteria have developed a number of mechanisms against CAMPs. These resistance mechanisms include decreased affinity to CAMPs by substitution of anionic cell surface constituents with cationic molecules; biosynthesis and crosslinking of cell envelope components; external trapping mechanisms that bind or neutralize the CAMPs by direct secretion of proteins, or the release of CAMPs binding molecules from the host cell surface; membrane efflux pumps; and production of peptidases.

Interactions and regulation (reference wiring, genes placed by orthology):
- OOM_0599 [acrA] binds OOM_0598 [acrB].
- The complex of OOM_0599 [acrA] + OOM_0598 [acrB] binds OOM_0502 [tolC].
- OOM_0746 [lpxA] activates KDO2-lipid A.

Genes:
- OOM_0599: membrane fusion protein [K03585]
- OOM_0598: RND efflux transporter [K18138]
- OOM_0502: outer membrane efflux protein, TolC precursor [K12340]
- OOM_0746: UDP-N-acetylglucosamine acyltransferase [K00677; EC 2.3.1.129]
